One subsystem of Gut microbiome atlas model msp_1577, a genome-scale metabolic model of unclassified Clostridiales 5 (metagenomic species pangenome msp_1577): 7 reactions.
The model file names no subsystems; reactions are grouped by the subsystem or pathway that their identifiers have in BiGG, VMH, KEGG or MetaCyc, so a group may be only a fragment of its pathway.

1. (S)-Malate:NADP+ oxidoreductase(oxaloacetate-decarboxylating), EC 1.1.1.38, 1.1.1.39, 1.1.1.40, 4.1.1.3
   NAD + L-Malate ⇌ NADH + CO2 + Pyruvate  (cytosol)

2. ATP:pyruvate,water phosphotransferase, EC 2.7.9.2
   H2O + ATP + Pyruvate → Phosphate + AMP + Phosphoenolpyruvate + H+  (cytosol)

3. ATP:pyruvate,orthophosphate phosphotransferase, EC 2.7.9.1
   PPi + AMP + Phosphoenolpyruvate → ATP + Phosphate + Pyruvate + H+  (cytosol)

4. (S)-Malate:NADP+ oxidoreductase(oxaloacetate-decarboxylating), EC 1.1.1.38, 1.1.1.39, 1.1.1.40, 4.1.1.3
   NADP + L-Malate ⇌ NADPH + CO2 + Pyruvate  (cytosol)

5. NTP:pyruvate O2-phosphotransferase, EC 2.7.1.40
   Phosphoenolpyruvate + NDP → Pyruvate + NTP  (cytosol)

6. Oxaloacetate carboxy-lyase, EC 4.1.1.3
   Oxaloacetate + H+ → CO2 + Pyruvate  (cytosol)

7. S-(2-Hydroxyacyl)glutathione hydrolase, EC 3.1.2.6
   H2O + (R)-S-Lactoylglutathione → GSH + H+ + D-Lactate  (cytosol)

Subsystem: Pyruvate metabolism